Pathway: Ether lipid metabolism - Enterobacter bugandensis
KEGG pathway ebg00565
Organism: Enterobacter bugandensis (Prokaryotes > Bacteria > Enterobacteria > Enterobacter)
Genes are placed on KEGG's reference pathway by orthology. The organism may not use every step.
Class: Metabolism > Lipid metabolism

Reactions
* O-1-Alk-1-enyl-2-acyl-sn-glycero-3-phosphoethanolamine => 1-(1-Alkenyl)-sn-glycero-3-phosphoethanolamine. O-1-Alk-1-enyl-2-acyl-sn-glycero-3-phosphoethanolamine + H2O <=> 1-(1-Alkenyl)-sn-glycero-3-phosphoethanolamine + Carboxylate (R07379, EC 3.1.1.4). Catalysed by phospholipase A1/A2: pldA (FAI37_07725).
* 1-Radyl-2-acyl-sn-glycero-3-phosphocholine => 1-Organyl-2-lyso-sn-glycero-3-phosphocholine. 1-Radyl-2-acyl-sn-glycero-3-phosphocholine + H2O <=> 1-Organyl-2-lyso-sn-glycero-3-phosphocholine + Carboxylate (R07387, EC 3.1.1.4). Catalysed by phospholipase A1/A2: pldA.
